Dimethylallyl diphosphate biosynthesis in Microbulbifer thermotolerans

Class: Isoprenoid biosynthesis. Proteins placed by automatic annotation (unreviewed entries).

Sub-pathway: dimethylallyl diphosphate from (2E)-4-hydroxy-3-methylbutenyl diphosphate
Step 1 of 1: 4-hydroxy-3-methylbut-2-enyl diphosphate reductase (EC 1.17.7.4). Genes: ispH (A3224_02730, A0A143HIU4)
  isopentenyl diphosphate + 2 oxidized [2Fe-2S]-[ferredoxin] + H2O = (2E)-4-hydroxy-3-methylbut-2-enyl diphosphate + 2 reduced [2Fe-2S]-[ferredoxin] + 2 H(+) [RHEA:24488]
  dimethylallyl diphosphate + 2 oxidized [2Fe-2S]-[ferredoxin] + H2O = (2E)-4-hydroxy-3-methylbut-2-enyl diphosphate + 2 reduced [2Fe-2S]-[ferredoxin] + 2 H(+) [RHEA:24825]
